Organism: Gordonia phthalatica. Proteins placed by automatic annotation (unreviewed entries).

Member: glycerol-3-phosphate dehydrogenase [NAD(P)(+)] (EC 1.1.1.94); glycerol-3-phosphate dehydrogenase (NAD(+)) (EC 1.1.1.8). Genes: gpsA (ACH46_14030, A0A0N9MSC5)
  sn-glycerol 3-phosphate + NAD(+) = dihydroxyacetone phosphate + NADH + H(+) [RHEA:11092]
  sn-glycerol 3-phosphate + NADP(+) = dihydroxyacetone phosphate + NADPH + H(+) [RHEA:11096]

Pathway: glycerophospholipid metabolism (membrane lipid metabolism) in Gordonia phthalatica.
